RNA biosynthesis > transcriptional regulation > B3  transcription factor superfamily > transcription factor (RAV/NGATHA)
Beta vulgaris subsp. vulgaris, MapMan bin assignment (MapMan store resource 534)

Identifier: 15.5.5.3
Parent bin: RNA biosynthesis > transcriptional regulation > B3  transcription factor superfamily

Genes assigned to this bin (5):
bv5_100380_txhd, bv5_104330_mwyu, bv6_128370_kakc, bv6_142620_qrgc, bv7_158660_przp
